Organism: Oryza brachyantha
Source: MapMan bin assignment (PLAZA 5.0)

Genes assigned to this bin (1):
- OB03G37130

MapMan bin: Cellular respiration > oxidative phosphorylation > NADH dehydrogenase complex > non-core modules > component P1
Identifier: 2.4.1.4.8
Parent bin: Cellular respiration > oxidative phosphorylation > NADH dehydrogenase complex > non-core modules
